A KEGG organism pathway
Organism: Luteimonas yindakuii (Prokaryotes > Bacteria > other Gammaproteobacteria > Luteimonas)
The steps and any description are KEGG's general ones. This genome's genes are matched to them by orthology.

Reaction sequence 1 (genes listed for only part of it)
1. Sulfur-carrier protein => Adenylyl-[sulfur-carrier protein]. Reaction R07459. No gene is listed for this step.
2. Adenylyl-[sulfur-carrier protein] => Thiocarboxy-[sulfur-carrier protein]. Reaction R07461. No gene is listed for this step.
3. New starting compound: L-Tyrosine => Iminoglycine. Reaction R10246. No gene is listed for this step.
4. 1-Deoxy-D-xylulose 5-phosphate + Iminoglycine + Thiocarboxy-[sulfur-carrier protein] => 2-[(2R,5Z)-2-Carboxy-4-methylthiazol-5(2H)-ylidene]ethyl phosphate. 1-Deoxy-D-xylulose 5-phosphate + Iminoglycine + Thiocarboxy-[sulfur-carrier protein] <=> 2-[(2R,5Z)-2-Carboxy-4-methylthiazol-5(2H)-ylidene]ethyl phosphate + Sulfur-carrier protein + 2 H2O (R10247, EC 2.8.1.10). Catalysed by thiazole synthase: E5843_04255.
5. 2-[(2R,5Z)-2-Carboxy-4-methylthiazol-5(2H)-ylidene]ethyl phosphate => 2-(2-Carboxy-4-methylthiazol-5-yl)ethyl phosphate. Reaction R09977. No gene is listed for this step.
6. New starting compound: Aminoimidazole ribotide => 4-Amino-2-methyl-5-(phosphooxymethyl)pyrimidine. Aminoimidazole ribotide + S-Adenosyl-L-methionine <=> 4-Amino-2-methyl-5-(phosphooxymethyl)pyrimidine + 5'-Deoxyadenosine + L-Methionine + Formate + CO (R03472, EC 4.1.99.17). Catalysed by phosphomethylpyrimidine synthase: thiC (E5843_02310).
7. 4-Amino-2-methyl-5-(phosphooxymethyl)pyrimidine => 4-Amino-5-hydroxymethyl-2-methylpyrimidine diphosphate. ATP + 4-Amino-2-methyl-5-(phosphooxymethyl)pyrimidine <=> ADP + 4-Amino-5-hydroxymethyl-2-methylpyrimidine diphosphate (R04509, EC 2.7.4.7). Catalysed by hydroxymethylpyrimidine/phosphomethylpyrimidine kinase: thiD (E5843_05620).
8. 4-Amino-5-hydroxymethyl-2-methylpyrimidine diphosphate + 2-(2-Carboxy-4-methylthiazol-5-yl)ethyl phosphate => Thiamin monophosphate. 4-Amino-5-hydroxymethyl-2-methylpyrimidine diphosphate + 2-(2-Carboxy-4-methylthiazol-5-yl)ethyl phosphate <=> Thiamin monophosphate + Diphosphate + CO2 (R10712, EC 2.5.1.3). Catalysed by thiamine-phosphate pyrophosphorylase: E5843_03865.
9. Thiamin monophosphate => Thiamin diphosphate. ATP + Thiamin monophosphate <=> ADP + Thiamin diphosphate (R00617, EC 2.7.4.16). Catalysed by thiamine-monophosphate kinase: thiL (E5843_12625).

Reaction sequence 2 (genes listed for only part of it)
1. 5-(2-Hydroxyethyl)-4-methylthiazole => 4-Methyl-5-(2-phosphooxyethyl)thiazole. Reaction R04448. No gene is listed for this step.
2. New starting compound: 4-Amino-5-hydroxymethyl-2-methylpyrimidine => 4-Amino-2-methyl-5-(phosphooxymethyl)pyrimidine. ATP + 4-Amino-5-hydroxymethyl-2-methylpyrimidine <=> ADP + 4-Amino-2-methyl-5-(phosphooxymethyl)pyrimidine (R03471, EC 2.7.1.49). Catalysed by hydroxymethylpyrimidine/phosphomethylpyrimidine kinase: thiD.
3. 4-Amino-2-methyl-5-(phosphooxymethyl)pyrimidine => 4-Amino-5-hydroxymethyl-2-methylpyrimidine diphosphate. Reaction R04509 (thiD), as in step 7 of reaction sequence 1.
4. 4-Amino-5-hydroxymethyl-2-methylpyrimidine diphosphate + 4-Methyl-5-(2-phosphooxyethyl)thiazole => Thiamin monophosphate. 4-Amino-5-hydroxymethyl-2-methylpyrimidine diphosphate + 4-Methyl-5-(2-phosphooxyethyl)thiazole <=> Diphosphate + Thiamin monophosphate (R03223, EC 2.5.1.3). Catalysed by thiamine-phosphate pyrophosphorylase: E5843_03865.

Further reactions
- Thiamin monophosphate => Thiamine. Thiamin monophosphate + H2O <=> Thiamine + Orthophosphate (R02135, EC 3.1.3.1, 3.1.3.100). Catalysed by alkaline phosphatase: E5843_01125, E5843_05080; ribosome biogenesis GTPase / thiamine phosphate phosphatase: rsgA (E5843_13540).
- Thiamin diphosphate => Thiamin monophosphate. Thiamin diphosphate + H2O <=> Thiamin monophosphate + Orthophosphate (R00615, EC 3.6.1.-). Catalysed by ribosome biogenesis GTPase / thiamine phosphate phosphatase: rsgA.
- Thiamin diphosphate => Thiamin triphosphate. Thiamin diphosphate + ADP <=> Thiamin triphosphate + AMP (R11319, EC 2.7.4.3). Catalysed by adenylate kinase: E5843_03810.
- D-Glyceraldehyde 3-phosphate + Pyruvate => 1-Deoxy-D-xylulose 5-phosphate. Pyruvate + D-Glyceraldehyde 3-phosphate <=> 1-Deoxy-D-xylulose 5-phosphate + CO2 (R05636, EC 2.2.1.7). Catalysed by 1-deoxy-D-xylulose-5-phosphate synthase: E5843_10725.

Name of this pathway: Thiamine metabolism - Luteimonas yindakuii
KEGG pathway lus00730
Class: Metabolism > Metabolism of cofactors and vitamins
